Glycerol degradation via glycerol kinase pathway in Oceanicella actignis

Class: Polyol metabolism. Proteins placed by automatic annotation (unreviewed entries).

Sub-pathway: sn-glycerol 3-phosphate from glycerol
Step 1 of 1: glycerol kinase (EC 2.7.1.30). Genes: glpK (SAMN05216200_102314, A0A1M7SEQ0)
  glycerol + ATP = sn-glycerol 3-phosphate + ADP + H(+) [RHEA:21644]
